EMBL GEMs Sphingobium herbicidovorans MH, a genome-scale metabolic model of Sphingobium herbicidovorans MH: subsystems with one or two reactions
The model file names no subsystems; reactions are grouped by the subsystem or pathway that their identifiers have in BiGG, VMH, KEGG or MetaCyc, so a group may be only a fragment of its pathway.

Benzoate degradation
- Coenzyme A + 3-Oxoadipyl-CoA -> Acetyl-CoA + Succinyl-CoA in the cytosol. 3-oxoadipyl-CoA thiolase (EC 2.3.1.174), encoded by WP_020997481.1 or WP_037467114.1 or WP_037467415.1 or WP_037468651.1.

Urea cycle and metabolism of amino groups
- 4-Aminobutanal + H2O + Nicotinamide adenine dinucleotide phosphate -> 4-Aminobutanoate + 2 H+ + Nicotinamide adenine dinucleotide phosphate - reduced in the cytosol. 4-Aminobutyraldehyde:NAD+ oxidoreductase (EC 1.2.1.3), encoded by WP_025549141.1.

Aminosugars metabolism
- N-Acetyl-D-glucosamine 6-phosphate <-> N-Acetyl-D-glucosamine 1-phosphate in the cytosol. Phosphoacetylglucosamine mutase (EC 5.4.2.3), no gene assigned.

Propanoate metabolism
- ATP + Coenzyme A + Propionate (n-C3:0) -> AMP + Propanoyl-CoA + Diphosphate in the cytosol. Acetyl-CoA synthase (propionate) (EC 6.2.1.17), encoded by WP_037469410.1.

Pyruvate Met
- Acetyl phosphate + H2O -> Acetate + H+ + Phosphate in the cytosol. Acylphosphatase (2) (EC 3.6.1.7), encoded by WP_037465730.1.

Nucleotides
- DAMP + DATP <-> 2 DADP in the cytosol. Adenylate kinase (d form), encoded by WP_037464457.1.

Coenzymes and prosthetic groups
- 5-amino-1-(5-phospho-D-ribosyl)imidazole + H2O -> 4-Amino-5-hydroxymethyl-2-methylpyrimidine + Glycolaldehyde + 0.5 O2 + Phosphate in the cytosol. 4 amino 5 hydroxymethyl 2 methylpyrimidine synthetase, encoded by WP_037465438.1.

Purine metabolism (De novo)
- 5-amino-1-(5-phospho-D-ribosyl)imidazole + ATP + CO2 + H2O -> 5-amino-1-(5-phospho-D-ribosyl)imidazole-4-carboxylate + ADP + 2 H+ + Phosphate in the cytosol. Phosphoribosylaminoimidazole carboxylase  ATP dependent, encoded by WP_037462125.1 and WP_037462128.1.

IMP Biosynthesis
- 5-amino-1-(5-phospho-D-ribosyl)imidazole + CO2 <-> 5-amino-1-(5-phospho-D-ribosyl)imidazole-4-carboxylate + H+ in the cytosol. Phosphoribosylaminoimidazole carboxylase (EC 4.1.1.21), encoded by WP_037462125.1 and WP_037462128.1.

Stickland Reaction
- 2-Oxoglutarate + D-Alanine <-> D-Glutamate + Pyruvate in the cytosol. D-alanine transaminase (EC 2.6.1.21), encoded by WP_037462862.1.

Glycerolipid metabolism
- D-Glyceraldehyde + H+ + Nicotinamide adenine dinucleotide phosphate - reduced -> Glycerol + Nicotinamide adenine dinucleotide phosphate in the cytosol. Alcohol dehydrogenase  glycerol  NADP (EC 1.1.1.72), encoded by WP_037463447.1.
- D-Glyceraldehyde + H2O + Nicotinamide adenine dinucleotide -> (R)-Glycerate + 2 H+ + Nicotinamide adenine dinucleotide - reduced in the cytosol. D-Glyceraldehyde dehydrogenase (EC 1.2.1.3), encoded by WP_025549141.1.

Purine metabolism
- Allantoin [extracellular space] + H+ [extracellular space] <-> Allantoin [cytosol] + H+ [cytosol]. Allantoin transport in via proton symport, no gene assigned.

beta-Alanine metabolism
- Beta-Alanine + Pyruvate <-> L-Alanine + Malonate semialdehyde in the cytosol. B alanine pyruvate aminotransferase (EC 2.6.1.18), no gene assigned.

Glycine, serine and threonine metabolism
- Betaine aldehyde + H2O + Nicotinamide adenine dinucleotide -> Glycine betaine + 2 H+ + Nicotinamide adenine dinucleotide - reduced in the cytosol. Betaine-aldehyde dehydrogenase (EC 1.2.1.8), no gene assigned.

Starch and sucrose metabolism
- H2O + Cellobiose -> 2 D-Glucose in the cytosol. Beta-glucosidase (EC 3.2.1.74), encoded by WP_037467044.1 or WP_062793206.1.

Other Amino Acid Metabolism
- Choline + Nicotinamide adenine dinucleotide -> Betaine aldehyde + H+ + Nicotinamide adenine dinucleotide - reduced in the cytosol. Choline dehydrogenase (EC 1.1.1.1), encoded by WP_051908527.1.

Alternate Carbon and Nitrogen source, Amines and Polyamines Metabolism
- H2O + Choline sulfate -> Choline + H+ + Sulfate in the cytosol. CHOLINE-SULFATASE-RXN (EC 3.1.6.6), encoded by WP_081570358.1.

Pyrimidine metabolism
- CTP + H+ + H2O -> Ammonium + UTP in the cytosol. DCTP deaminase (EC 3.5.4.13), encoded by WP_037463165.1.

Folate biosynthesis
- Dihydroneopterin -> Glycolaldehyde + 2 Amino 4 hydroxy 6 hydroxymethyl 7 8 dihydropteridine in the cytosol. Dihydroneopterin aldolase, no gene assigned.
- 4-Aminobenzoate + 2 Amino 4 hydroxy 6 hydroxymethyl 7 8 dihydropteridine -> Dihydropteroate + H2O in the cytosol. Dihydropteroate synthase, encoded by WP_081570397.1.

UTP/CTP de novo Synthesis
- (S)-Dihydroorotate + Menaquinone 6 <-> Orotate + Menaquinol 6 in the cytosol. DHORD3 (EC 1.3.3.1), encoded by WP_037465446.1.

Riboflavin metabolism
- GTP + 3 H2O -> Formate + 2 H+ + Diphosphate + 2 5 Diamino 6 hydroxy 4 5 phosphoribosylamino pyrimidine in the cytosol. GTP cyclohydrolase II, encoded by WP_037468774.1 or WP_037468972.1.
- H+ + H2O + 2 5 Diamino 6 hydroxy 4 5 phosphoribosylamino pyrimidine -> 5-Amino-6-(5'-phosphoribosylamino)uracil + Ammonium in the cytosol. Diaminohydroxyphosphoribosylaminopyrimidine deaminase, no gene assigned.

Energy Metabolism
- 2 Flavodoxin reduced + H+ + Nicotinamide adenine dinucleotide - reduced + 2 Nicotinamide adenine dinucleotide phosphate <-> 2 Flavodoxin semi oxidized + Nicotinamide adenine dinucleotide + 2 Nicotinamide adenine dinucleotide phosphate - reduced in the cytosol. Flavodoxin : nadp reductase, encoded by WP_037468798.1 and WP_081570328.1.
- H+ + Nicotinamide adenine dinucleotide - reduced + 2 Nicotinamide adenine dinucleotide phosphate + Ferredoxin (reduced form 4:2) -> Nicotinamide adenine dinucleotide + 2 Nicotinamide adenine dinucleotide phosphate - reduced + Ferredoxin (oxidized form 4:2) in the cytosol. Ferredoxin : nadp reductase, encoded by WP_037468798.1 and WP_081570328.1.

Photosynthesis
- H+ + Nicotinamide adenine dinucleotide phosphate + 2 Reduced ferredoxin <-> Nicotinamide adenine dinucleotide phosphate - reduced + 2 Oxidized ferredoxin in the cytosol. Ferredoxin---NADP+ reductase (EC 1.18.1.2), no gene assigned.
- H+ + Nicotinamide adenine dinucleotide phosphate - reduced + 0.5 O2 -> H2O + Nicotinamide adenine dinucleotide phosphate in the cytosol. Mehler reaction (EC 1.6.3.2), encoded by WP_037468954.1.

Glucan Metabolism
- 3 H2O + Beta-1,3/1,4-glucan (Barley, n=4, Glc beta1->3,4 Glc) -> 4 D-Glucose in the cytosol. Glucan hydrolysis by beta-1,4- and beta-1,3 glucosidase, encoded by WP_037466876.1 or WP_037467044.1 or WP_062793206.1.
- 5 H2O + Beta-1,3/1,4-glucan (Barley, n=6, Glc beta1->3,4 Glc) -> 6 D-Glucose in the cytosol. Glucan hydrolysis by beta-1,4- and beta-1,3 glucosidase, encoded by WP_037466876.1 or WP_037467044.1 or WP_062793206.1.

Glyoxylate and dicarboxylate metabolism
- Glyoxylate + H2O + Nicotinamide adenine dinucleotide -> 2 H+ + Nicotinamide adenine dinucleotide - reduced + Oxalate in the cytosol. Glyoxylate oxidase, encoded by WP_025549141.1.

Glutathione metabolism
- 2 Reduced glutathione + Hydrogen peroxide -> Oxidized glutathione + 2 H2O in the cytosol. Glutathione peridoxase (EC 1.11.1.9), encoded by WP_037462118.1.
- Reduced glutathione + H2O -> Cys-Gly + L-Glutamate in the cytosol. Glutathione hydralase (periplasmic) (EC 3.4.19, 3.4.19.13), no gene assigned.

Carbohydrates and related molecules
- ATP + 2-Inosose -> ADP + Dihydroxyacetone phosphate + 2 H+ + Malonate semialdehyde in the cytosol. Inositol catabolic reactions  lumped, no gene assigned.
- 2-Methylcitrate <-> Methylisocitrate in the cytosol. Methyl cis aconitase, no gene assigned.

Channel-type facilitator
- Potassium [cytosol] + H+ [extracellular space] -> H+ [cytosol] + Potassium [extracellular space]. Potassium transport out via proton antiport, encoded by WP_037468243.1 or WP_037468247.1 or WP_037468250.1 or WP_051908261.1.

Laminarine Metabolism
- H2O + Laminaribiose -> 2 D-Glucose in the cytosol. Laminaribiase, encoded by WP_037467044.1 or WP_062793206.1.
- 14 H2O + Laminarin (n=30 repeat units, beta -1,3 glc) -> 15 Laminaribiose in the extracellular space. Laminarinase (extracellular), encoded by WP_037466876.1.

1 2 Propanediol Catabolism
- Coenzyme A + Nicotinamide adenine dinucleotide + Propanal <-> H+ + Nicotinamide adenine dinucleotide - reduced + Propanoyl-CoA in the cytosol. Methylmalonate-semialdehyde dehydrogenase (propanol) (EC 1.2.1.87), encoded by WP_037468185.1.

Inositol Metabolism
- Coenzyme A + Malonate semialdehyde + Nicotinamide adenine dinucleotide -> Acetyl-CoA + CO2 + Nicotinamide adenine dinucleotide - reduced in the cytosol. Methylmalonate-semialdehyde dehydrogenase (malonic semialdehyde) (EC 1.2.1.27), encoded by WP_037468185.1.

Other
- H+ + Ammonia <-> Ammonium in the cytosol. Ammomnium proton dissociation, spontaneous (no gene).

Biomass and maintenance functions
- ATP + H2O -> ADP + H+ + Phosphate in the cytosol. Nucleoside-triphosphatase (ATP) (EC 3.6.4.9), encoded by WP_037465198.1 or WP_037465325.1.
- ATP + H2O -> ADP + H+ + Phosphate in the cytosol. ATP maintenance requirement (EC 3.6.1.15, 3.6.1.3, 3.6.1.5), spontaneous (no gene).

Aromatic Acid Breakdown
- Phenylacetic acid [extracellular space] <-> Phenylacetic acid [periplasm]. Phenylacetic acid transport via outer membrane porin, encoded by WP_037469364.1.

Fatty Acid Metabolism
- H2O + Phosphatidyl 1D myo inositol -> 1,2-Diacyl-sn-glycerol (dihexadecanoyl, n-C16:0) + H+ + 1D-myo-Inositol 1-phosphate in the cytosol. PLCD, no gene assigned.

Respiration
- ATP + Diphosphate -> ADP + Inorganic triphosphate in the cytosol. Polyphosphate kinase, encoded by WP_037464473.1 or WP_037464892.1.
- ATP + Phosphate -> ADP + Diphosphate in the cytosol. Polyphosphate kinase, encoded by WP_037464473.1.

Nucleotides and nucleic acids
- ATP + N2-Formyl-N1-(5-phospho-D-ribosyl)glycinamide + L-Glutamine + H2O -> ADP + 2-(Formamido)-N1-(5-phospho-D-ribosyl)acetamidine + L-Glutamate + 2 H+ + Phosphate in the cytosol. Phosphoribosylformylglycinamidine synthase (EC 6.3.5.3), encoded by WP_022683267.1 and WP_037461956.1 and WP_037466413.1.
- ATP + 2-(Formamido)-N1-(5-phospho-D-ribosyl)acetamidine -> ADP + 5-amino-1-(5-phospho-D-ribosyl)imidazole + H+ + Phosphate in the cytosol. Phosphoribosylaminoimidazole synthetase (EC 6.3.3.1), encoded by WP_037464888.1.

Alternate Carbon source
- H2O + Raffinose -> D-Fructose + Melibiose in the periplasm. Raffinose hydrolase (EC 3.2.1.26), no gene assigned.

Secondary transporters
- H+ [extracellular space] + D-Sorbitol [extracellular space] -> H+ [cytosol] + D-Sorbitol [cytosol]. D sorbitol transport in via proton symport, no gene assigned.

Cofactor Metabolism
- Fe2+ + Sirohydrochlorin 2 -> 2 H+ + Siroheme in the cytosol. SHCHF2, encoded by WP_037467683.1.

Oxidoreduction of electron transfer metabolites
- H+ + Nicotinamide adenine dinucleotide phosphate - reduced + Succinyl-CoA <-> Coenzyme A + Nicotinamide adenine dinucleotide phosphate + Succinic semialdehyde in the cytosol. Succinyl-coA reductase (NADPH) (EC 1.2.1.76), encoded by WP_020997462.1.

Cofactor and Prosthetic Group Metabolism
- Hydrogen peroxide + Reduced thioredoxin -> 2 H2O + Oxidized thioredoxin in the cytosol. Hydrogen peroxide reductase (thioredoxin) (EC 1.11.1.16), encoded by WP_037462118.1 or (WP_037462274.1 and WP_037468686.1).

Aminosugar metabolism
- H2O + UDP-N-acetyl-D-glucosamine -> N-Acetyl-D-mannosamine + H+ + UDP in the cytosol. UDP-N-acetyl-D-glucosamine 2-epimerase (Hydrolysis) (EC 5.1.3.7), encoded by WP_037466313.1.